CRISPR-Cas system in Scandinavium goeteborgense CCUG 66741

Genome GCF_003935895.2 (Gammaproteobacteria); 1 of 46 orthologous groups present.

- Csa3, CRISPR-associated protein Csa3, CARF domain (COG3415): A8O29_RS00510 (WP_125355697.1, 343 aa), A8O29_RS00730 (WP_125355571.1, 446 aa), A8O29_RS14900 (WP_174081353.1, 446 aa)
Not found in this genome: Cas3 (COG1203), Csm5 (COG1332), Cmr4 (COG1336), Csm3 (COG1337), Cas2 (COG1343), Cas10 (COG1353), Cmr1 (COG1367), Csm2 (COG1421), Cas4 (COG1468), Csx1 (COG1517), Cas1 (COG1518), Csm4 (COG1567), Cas6 (COG1583), Cmr6 (COG1604), Cas5 (COG1688), Cmr3 (COG1769), Cas7 (COG1857), Cas3 (COG2254), Cmr5 (COG3337), Cas9 (COG3513), Cas7 (COG3649), Csm6 (COG4006), Cas4 (COG4343), Cas6a (COG5551), Cas10d (COG5930), Cas12a (COG5931), Cas3f (COG5932), Cas5f (COG5933), Cas6e (COG5934), Cas6f (COG5935), Cas7f (COG5936), Cas8a4 (COG5937), Cas8b1 (COG5938), Cas8b2 (COG5939), Cas8b3 (COG5940), Cas8c (COG5941), Cas8e (COG5942), Cas8f (COG5943), Cas8g1 (COG5944), Csb1gr7 (COG5945), Csb5gr5 (COG5946), Csc1gr5 (COG5947), Csc2gr7 (COG5948), Cse2gr11 (COG5949), Csx10gr5 (COG5950)
